Organism: Leeuwenhoekiella aequorea. Proteins placed by automatic annotation (unreviewed entries).

Sub-pathway: 5-aminolevulinate from L-glutamyl-tRNA(Glu)
Step 1 of 2: glutamyl-tRNA reductase (EC 1.2.1.70). Genes: hemA (DSM00_205, A0A4Q0PCC3)
  (S)-4-amino-5-oxopentanoate + tRNA(Glu) + NADP(+) = L-glutamyl-tRNA(Glu) + NADPH + H(+) [RHEA:12344]
Step 2 of 2: glutamate-1-semialdehyde 2,1-aminomutase (EC 5.4.3.8). Genes: hemL (DSM00_2527, A0A4Q0P648)
  (S)-4-amino-5-oxopentanoate = 5-aminolevulinate [RHEA:14265]

Sub-pathway: coproporphyrinogen-III from 5-aminolevulinate
Step 1 of 4: porphobilinogen synthase (EC 4.2.1.24). Genes: DSM00_197 (A0A4Q0PE90)
  2 5-aminolevulinate = porphobilinogen + 2 H2O + H(+) [RHEA:24064]
Step 4 of 4: uroporphyrinogen decarboxylase (EC 4.1.1.37). Genes: hemE (DSM00_202, A0A4Q0PC99)
  uroporphyrinogen III + 4 H(+) = coproporphyrinogen III + 4 CO2 [RHEA:19865]

Sub-pathway: protoporphyrin-IX from protoporphyrinogen-IX
Step 1 of 1. Genes: DSM00_212 (A0A4Q0PCA7)
  protoporphyrinogen IX + 3 A = protoporphyrin IX + 3 AH2 [RHEA:62000]

Pathway: protoporphyrin-IX biosynthesis (porphyrin-containing compound metabolism) in Leeuwenhoekiella aequorea.
